PlantSEED subsystem: UDP-L-rhamnose Biosynthesis

Organism: Oryza sativa Japonica Group. PlantSEED functional roles with their genes and reactions; genes were assigned by protein similarity to curated Arabidopsis enzymes.

UDP-glucose 4,6-dehydratase (EC 4.2.1.76)
  genes: LOC_Os03g17000.2
  UDP-glucose => H2O + UDP-4-oxo-6-deoxy-D-glucose
UDP-4-dehydro-rhamnose reductase (EC 1.1.1.-)
  genes: LOC_Os03g17000.2, LOC_Os02g45540.1
  NADPH + H+ + UDP-4-oxo-6-deoxy-D-glucose <=> NADP + UDP-L-rhamnose

Class: Carbohydrates

MetaCyc pathways covered: UDP-β-L-rhamnose biosynthesis